MapMan bin: Protein modification > phosphorylation > TKL kinase superfamily > MLK kinase families > MLK-I kinase
Species: Arabidopsis thaliana
Database: MapMan bin assignment (Mercator4 X4, Ensembl Plants 39)
Identifier: 18.8.1.31.1
Parent bin: Protein modification > phosphorylation > TKL kinase superfamily > MLK kinase families

Genes assigned to this bin (3):
- AT1G01450 (Protein kinase superfamily protein)
- AT1G64300 (Protein kinase family protein)
- AT5G41730 (Protein kinase family protein)
